Organism: Rattus norvegicus (translated from human by orthology)
Evidence: text mining, prediction, high-throughput screens or automatic expansion of pathway diagrams; not curated as such by hand

Text-mined or predicted regulation:
1. Transcription factors without a cited paper, each regulates transcription of [this gene product]: A0A8I5ZMQ8, Egr1, Foxa1, Gata3, Hnf4a, Tfap2c [PAZAR, DoRothEA confidence D]

Target: Lrrc42
Identifier: Q4KM95
Protein name: Leucine-rich repeat-containing protein 42